Pathway: Glycerolipid metabolism - Paenibacillus albicereus
KEGG pathway palr00561
Organism: Paenibacillus albicereus (Prokaryotes > Bacteria > Bacilli > Paenibacillus)
Derived from the reference map by orthology, which does not show that the pathway is active here.
Class: Metabolism > Lipid metabolism

## Acylglycerol degradation (module M00098, partly present)
Step 1: Triacylglycerol => 1,2-Diacyl-sn-glycerol. Triacylglycerol + H2O <=> 1,2-Diacyl-sn-glycerol + Fatty acid (R02250, EC 3.1.1.3). Catalysed by triacylglycerol lipase: HGI30_18730.
Step 2: 1,2-Diacyl-sn-glycerol => 1-Acylglycerol. 1,2-Diacyl-sn-glycerol + H2O <=> 1-Acylglycerol + Fatty acid (R02687, EC 3.1.1.3). Catalysed by triacylglycerol lipase: HGI30_18730.
Step 3: 1-Acylglycerol => Glycerol. Reaction R01351. No gene is listed for this step.

## Further reactions
1-Acyl-sn-glycerol 3-phosphate => Phosphatidate. Phosphatidate + CoA <=> 1-Acyl-sn-glycerol 3-phosphate + Acyl-CoA (R02241, EC 2.3.1.51). Catalysed by 1-acyl-sn-glycerol-3-phosphate acyltransferase: HGI30_09990.
Glycerol => sn-Glycerol 3-phosphate. ATP + Glycerol <=> ADP + sn-Glycerol 3-phosphate (R00847, EC 2.7.1.30). Catalysed by glycerol kinase: glpK (HGI30_05330).
Acyl phosphate + sn-Glycerol 3-phosphate => 1-Acyl-sn-glycerol 3-phosphate. Acyl phosphate + sn-Glycerol 3-phosphate <=> 1-Acyl-sn-glycerol 3-phosphate + Orthophosphate (R12241, EC 2.3.1.275). Catalysed by acyl phosphate:glycerol-3-phosphate acyltransferase: plsY (HGI30_10020).
1,2-Diacyl-sn-glycerol => Phosphatidate. ATP + 1,2-Diacyl-sn-glycerol <=> ADP + Phosphatidate (R02240, EC 2.7.1.107). Catalysed by diacylglycerol kinase (ATP): HGI30_19755.
1,2-Diacyl-sn-glycerol => 3-D-Glucosyl-1,2-diacylglycerol. UDP-glucose + 1,2-Diacyl-sn-glycerol <=> UDP + 3-D-Glucosyl-1,2-diacylglycerol (R02689, EC 2.4.1.315). Catalysed by processive 1,2-diacylglycerol beta-glucosyltransferase: HGI30_05770, HGI30_19460, HGI30_20740.
3-D-Glucosyl-1,2-diacylglycerol => Diglucosyldiacylglycerol. 3-D-Glucosyl-1,2-diacylglycerol + UDP-glucose <=> Diglucosyldiacylglycerol + UDP (R04377, EC 2.4.1.315). Catalysed by processive 1,2-diacylglycerol beta-glucosyltransferase: HGI30_05770, HGI30_19460, HGI30_20740.
Digalactosyl-diacylglycerol => 1,2-Diacyl-3-beta-D-galactosyl-sn-glycerol. Digalactosyl-diacylglycerol + H2O <=> 1,2-Diacyl-3-beta-D-galactosyl-sn-glycerol + D-Galactose (R04470, EC 3.2.1.22). Catalysed by alpha-galactosidase: HGI30_08340; alpha-galactosidase: HGI30_05135.
D-Glycerate => 2-Phospho-D-glycerate. D-Glycerate + ATP <=> 2-Phospho-D-glycerate + ADP (R08572, EC 2.7.1.165). Catalysed by glycerate 2-kinase: HGI30_02565.
Glycerol <=> D-Glyceraldehyde. Glycerol + NADP+ <=> D-Glyceraldehyde + NADPH + H+ (R01041, EC 1.1.1.2). Catalysed by alcohol dehydrogenase (NADP+): HGI30_14880.
Acyl-[acyl-carrier protein] => Acyl phosphate. Acyl-[acyl-carrier protein] + Orthophosphate <=> Acyl phosphate + Acyl-carrier protein (R12240, EC 2.3.1.274). Catalysed by phosphate acyltransferase: plsX (HGI30_12595).
